EMBL GEMs Auricoccus indicus S31, a genome-scale metabolic model of Auricoccus indicus S31: subsystems with one or two reactions
The model file names no subsystems; reactions are grouped by the subsystem or pathway that their identifiers have in BiGG, VMH, KEGG or MetaCyc, so a group may be only a fragment of its pathway.

Benzoate degradation
- CoA + 3-Oxoadipyl-CoA => Acetyl-CoA + Succinyl-CoA in the cytosol. 3-oxoadipyl-CoA thiolase (EC 2.3.1.174), no gene assigned.

Carbohydrate Metabolism
- (S)-2-Acetolactate + H+ => CO2 + R Acetoin in the cytosol. Acetolactate decarboxylase (EC 4.1.1.5), encoded by WP_077141082.1.

Propanoate metabolism
- ATP + CoA + Propionate (n-C3:0) => AMP + Propanoyl-CoA + Diphosphate in the cytosol. Acetyl-CoA synthase (propionate) (EC 6.2.1.17), encoded by WP_077140045.1.

Pyruvate Met
- Acetyl phosphate + H2O => Acetate + H+ + Phosphate in the cytosol. Acylphosphatase (2) (EC 3.6.1.7), encoded by WP_077141140.1.

Nucleotides
- DAMP + DATP <=> 2 DADP in the cytosol. Adenylate kinase (d form), encoded by WP_077139647.1.

Transport, Outer Membrane
- Adenosine [extracellular space] <=> Adenosine [periplasm]. Adenosine transport via diffusion (extracellular to periplasm), no gene assigned.
- Uridine [extracellular space] <=> Uridine [periplasm]. Uridine transport via diffusion (extracellular to periplasm), no gene assigned.

Stickland Reaction
- 2-Oxoglutarate + D-Alanine <=> D-Glutamate + Pyruvate in the cytosol. D-alanine transaminase (EC 2.6.1.21), no gene assigned.

Glycerolipid metabolism
- D-Glyceraldehyde + H+ + NADPH => Glycerol + NADP+ in the cytosol. Alcohol dehydrogenase  glycerol  NADP (EC 1.1.1.72), encoded by WP_077140206.1.
- ATP + Dihydroxyacetone => ADP + Dihydroxyacetone phosphate + H+ in the cytosol. Dihydroxyacetone kinase (EC 2.7.1.29), no gene assigned.

Ubiquinone Biosynthesis
- 2-Demethylmenaquinone 8 + S-Adenosyl-L-methionine + H+ => S-Adenosyl-L-homocysteine + Menaquinol 8 in the cytosol. S-adenosylmethione:2-demthylmenaquinone methyltransferase (menaquinone 8), no gene assigned.

Carbohydrates and related molecules
- L-Arabinose + H+ + NADPH <=> NADP+ + L Arabinitol in the cytosol. Arabinose reductase (EC 1.1.1.2, 1.1.1.21), encoded by WP_077140823.1.
- FADH2 [cytosol] + 2 H+ [extracellular space] + Menaquinone 7 [cytosol] => FAD [cytosol] + 2 H+ [cytosol] + Menaquinol 7 [cytosol]. Succinate dehydrogenase, encoded by WP_077140526.1 and WP_077140527.1 and WP_077140528.1.

Urea cycle/amino group metabolism
- L-Arginine + H2O => Ornithine + Urea in the cytosol. Arginase (EC 3.5.3.1), encoded by WP_077140859.1.

Lipid & Cell Wall Metabolism
- H2O + 0.02 CDPdiacylglycerol (Saureus) => CMP + 2 H+ + 0.02 Phosphatidate (Saureus) in the cytosol. CDP-Diacylglycerol pyrophostatase (Saureus), no gene assigned.
- CTP + H+ + 0.02 Phosphatidate (Saureus) <=> Diphosphate + 0.02 CDPdiacylglycerol (Saureus) in the cytosol. CDP-Diacylglycerol synthetase (Saureus), encoded by WP_077140384.1.

Membrane bioenergetics
- 2 H+ [cytosol] + 0.5 O2 [cytosol] + Menaquinol 7 [cytosol] => H2O [cytosol] + 2 H+ [extracellular space] + Menaquinone 7 [cytosol]. Menaquinol oxidase  71 protons, no gene assigned.
- FMN + H+ + NADPH => NADP+ + Flavin mononucleotide reduced in the cytosol. FMN reductase  NADPH dependent, encoded by WP_077139922.1.

Purine metabolism
- ATP + Deoxyadenosine => ADP + DAMP + H+ in the cytosol. Deoxyadenosine kinase (EC 2.7.1.76), encoded by WP_077140905.1.
- ATP + IDP => ADP + ITP in the cytosol. Nucleoside diphosphate kinase  ATPIDP (EC 2.7.4.6), encoded by WP_077140231.1.

Other Amino Acid Metabolism
- D-Alanine + H2O + O2 => Hydrogen peroxide + Ammonium + Pyruvate in the cytosol. D amino acid oxidase (EC 1.4.3.3), encoded by WP_077139748.1.

Folate biosynthesis
- Dihydroneopterin => Glycolaldehyde + 2 Amino 4 hydroxy 6 hydroxymethyl 7 8 dihydropteridine in the cytosol. Dihydroneopterin aldolase, encoded by WP_077140996.1 or WP_077140997.1.

Phenylacetyl-CoA pathway
- CoA + 2 H2O + 1,2-Dihydroxy-1,2-dihydrophenylacetyl-CoA => (3S)-3-Hydroxyadipyl-CoA + Acetyl-CoA + H+ + H2 in the cytosol. 1,2-Dihydroxy-1,2-dihydrophenylacetyl-CoA Hydratase/Isomerase/Ketothiolase complex, no gene assigned.

Riboflavin metabolism
- GTP + 3 H2O => Formate + 2 H+ + Diphosphate + 2 5 Diamino 6 hydroxy 4 5 phosphoribosylamino pyrimidine in the cytosol. GTP cyclohydrolase II, encoded by WP_077140836.1.
- H+ + H2O + 2 5 Diamino 6 hydroxy 4 5 phosphoribosylamino pyrimidine => 5-Amino-6-(5'-phosphoribosylamino)uracil + Ammonium in the cytosol. Diaminohydroxyphosphoribosylaminopyrimidine deaminase, encoded by WP_077140834.1.

Polyprenyl Metabolism
- Farnesyl diphosphate + 7 Isopentenyl diphosphate => 7 Diphosphate + All trans Decaprenyl diphosphate in the cytosol. Decaprenyl synthase (EC 2.5.1.91), no gene assigned.
- Isopentenyl diphosphate + All trans Decaprenyl diphosphate => Diphosphate + Undecaprenyl diphosphate in the cytosol. Undecaprenyl-diphosphate synthase, encoded by WP_077140385.1.

Phosphate and sulfur
- O2 + Flavin mononucleotide reduced + Sulfoacetate => FMN + Glyoxylate + H+ + H2O + Sulfite in the cytosol. FMN dependent monooxygenase  sulfoacetate, no gene assigned.
- 4 H+ + 3 NADPH + Sulfite => 3 H2O + Hydrogen sulfide + 3 NADP+ in the cytosol. Sulfite reductase  NADPH2 (EC 1.8.1.2), no gene assigned.

Respiratory chain
- NADP+ + Reduced ferredoxin <=> H+ + NADPH + Oxidized ferredoxin in the cytosol. FRDO (EC 1.18.1.2), no gene assigned.

Glycine, serine and threonine metabolism
- Glycine + H+ + Lipoylprotein => CO2 + S Aminomethyldihydrolipoylprotein in the cytosol. Glycine-cleavage complex (EC 1.4.4.2), encoded by WP_077140177.1 and WP_083705933.1.

One carbon pool by folate
- 5,6,7,8-Tetrahydrofolate + S Aminomethyldihydrolipoylprotein => 5,10-Methylenetetrahydrofolate + Ammonium + Dihydrolipolprotein in the cytosol. Glycine cleavage complex (EC 2.1.2.10), encoded by WP_077140175.1 and WP_077140728.1.

Galactose metabolism
- H2O + Tryptophanyl-beta-D-glucuronide => D-Glucuronate + H+ + L-Tryptophan in the cytosol. Beta-glucuronidase (tryptophanyl), no gene assigned.
- L-Tryptophan + UDP-D-glucuronate <=> UDP + Tryptophanyl-beta-D-glucuronide in the cytosol. Glucuronosyltransferase (tryptophanyl), no gene assigned.

Glutamate metabolism
- ATP + L-Glutamate + Ammonium => ADP + L-Glutamine + H+ + Phosphate in the cytosol. Glutamine synthetase (EC 6.3.1.2), encoded by WP_077140340.1.
- L-Glutamate + H2O + NAD+ => 2-Oxoglutarate + H+ + NADH + Ammonium in the cytosol. Glutamate dehydrogenase  NAD (EC 1.4.1.4), encoded by WP_077140680.1.

Glyoxylate Metabolism
- Glyoxylate + H+ + NADH => Glycolate + NAD+ in the cytosol. Glycolate dehydrogenase (NAD) (EC 1.1.1.79), encoded by WP_077140702.1.
- Glyoxylate + H+ + NADPH => Glycolate + NADP+ in the cytosol. Glycolate dehydrogenase (NADP) (EC 1.1.1.79), encoded by WP_077140702.1.

Glyoxylate and dicarboxylate metabolism
- Glycine + H2O + O2 => Glyoxylate + Hydrogen peroxide + Ammonium in the cytosol. Glycine oxidase (EC 1.4.3.19, 1.4.3.3), encoded by WP_077139748.1.

Methylglyoxal Metabolism
- H2O + (R)-S-Lactoylglutathione => Reduced glutathione + H+ + D-Lactate in the cytosol. Hydroxyacylglutathione hydrolase (EC 3.1.2.6), encoded by WP_077140168.1.
- Dihydroxyacetone phosphate => Methylglyoxal + Phosphate in the cytosol. Methylglyoxal synthase (EC 4.2.3.3), encoded by WP_077139892.1 or WP_077140243.1 (can also be spontaneous).

Calvin cycle/Pentose phosphate pathway
- (R)-S-Lactoylglutathione <=> Reduced glutathione + Methylglyoxal in the cytosol. Glyoxalase I; Ni-dependent (EC 4.4.1.5), no gene assigned.

Glutathione metabolism
- 2 Reduced glutathione + Hydrogen peroxide => Oxidized glutathione + 2 H2O in the cytosol. Glutathione peridoxase (EC 1.11.1.9), encoded by WP_077139607.1.

Vitamins and Cofactor Biosynthesis
- 4-Amino-5-hydroxymethyl-2-methylpyrimidine + GTP => 4-Amino-2-methyl-5-phosphomethylpyrimidine + GDP + H+ in the cytosol. Hydroxymethylpyrimidine kinase (GTP), no gene assigned.

Glycine, serine, alanine, and threonine metabolism
- L-Homoserine + NAD+ <=> L-Aspartate 4-semialdehyde + H+ + NADH in the cytosol. HSDx (EC 1.1.1.3), no gene assigned.

Central Metabolism
- Butanoyl-CoA <=> Isobutyryl-CoA in the cytosol. Isobutyryl-CoA mutase (EC 5.4.99.13), no gene assigned.

Lipids
- Acetyl-CoA + 17 H+ + 6 Malonyl-CoA + 12 NADPH => 6 CO2 + 7 CoA + 5 H2O + 12 NADP+ + Tetradecanoate (n-C14:0) in the cytosol. B-ketoacyl synthetase (n-C14:0) (EC 2.3.1.41), encoded by WP_077140661.1 and WP_077140662.1.

Fatty acid elongation
- Acetyl-CoA + 20 H+ + 7 Malonyl-CoA + 14 NADPH => 7 CO2 + 8 CoA + 6 H2O + Hexadecanoate (n-C16:0) + 14 NADP+ in the cytosol. B-ketoacyl synthetase (palmitate, n-C16:0) (EC 2.3.1.85), encoded by WP_077140661.1 and WP_077140662.1.

Channel-type facilitator
- Potassium [cytosol] + H+ [extracellular space] => H+ [cytosol] + Potassium [extracellular space]. Potassium transport out via proton antiport, encoded by WP_077140686.1 or WP_077140687.1 or WP_077140688.1 or WP_077140689.1 or WP_077140691.1.

Murein Recycling
- L-alanine-L-glutamate + H2O => L-Alanine + L-Glutamate in the cytosol. L-alanyl-gamma-L-glutamate peptidase (EC 3.4.13.18), encoded by WP_077140200.1.

ATP-driven transport
- ATP [cytosol] + H2O [cytosol] + L-Lysine [extracellular space] => ADP [cytosol] + H+ [cytosol] + L-Lysine [cytosol] + Phosphate [cytosol]. L-lysine transport via ABC system (EC 3.6.3.21), no gene assigned.

Starch and sucrose metabolism
- H2O + Maltose => 2 D-Glucose in the cytosol. Alpha glucosidase (EC 3.2.1.20), encoded by WP_077140607.1 or WP_077140672.1.

Nicotinate and nicotinamide metabolism
- H+ + Nicotinate + 5-Phospho-alpha-D-ribose 1-diphosphate => Nicotinate D-ribonucleotide + Diphosphate in the cytosol. NAPRTase (EC 2.4.2.11), encoded by WP_083705818.1.

Nitrogen metabolism
- NADH + 2 Nitric oxide + 2 O2 => H+ + NAD+ + 2 Nitrate in the cytosol. Nitric oxide dioxygenase (EC 1.14.12.17), encoded by WP_083705816.1.
- NADPH + 2 Nitric oxide + 2 O2 => H+ + NADP+ + 2 Nitrate in the cytosol. Nitric oxide dioxygenase (EC 1.14.12.17), encoded by WP_083705816.1.

Biomass and maintenance functions
- ATP + H2O => ADP + H+ + Phosphate in the cytosol. Nucleoside-triphosphatase (ATP) (EC 3.6.4.9), encoded by WP_077140126.1 or WP_077140420.1 or WP_077141001.1.
- ATP + H2O => ADP + H+ + Phosphate in the cytosol. ATP maintenance requirement (EC 3.6.1.15, 3.6.1.3, 3.6.1.5), spontaneous (no gene).

Sulfur metabolism
- H2O + 3'-Phosphoadenylyl sulfate => 2 H+ + Adenosine 3',5'-bisphosphate + Sulfate in the cytosol. PAPSSH (EC 3.6.2.2), no gene assigned.

Phenylalanine metabolism
- H2 + O2 + Phenylacetyl-CoA => 1,2-Dihydroxy-1,2-dihydrophenylacetyl-CoA in the cytosol. Phenylacetyl-CoA oxygenase/reductase, no gene assigned.

Respiration
- ATP + Diphosphate => ADP + Inorganic triphosphate in the cytosol. Polyphosphate kinase, encoded by WP_077139835.1 or WP_077139925.1.
- ATP + Phosphate => ADP + Diphosphate in the cytosol. Polyphosphate kinase, encoded by WP_077139835.1.

Histidine metabolism
- ATP + Alpha-D-Ribose 5-phosphate <=> AMP + H+ + 5-Phospho-alpha-D-ribose 1-diphosphate in the cytosol. Phosphoribosylpyrophosphate synthetase (EC 2.7.6.1), encoded by WP_077141012.1.

Raffinose Metabolism
- H2O + Raffinose => D-Fructose + Melibiose in the cytosol. Raffinose hydrolyzing enzyme (EC 3.2.1.26), encoded by WP_077140750.1.

Oxidoreduction of electron transfer metabolites
- H+ + NADPH + Succinyl-CoA <=> CoA + NADP+ + Succinic semialdehyde in the cytosol. Succinyl-coA reductase (NADPH) (EC 1.2.1.76), no gene assigned.

Cofactor and Prosthetic Group Metabolism
- Hydrogen peroxide + Reduced thioredoxin => 2 H2O + Oxidized thioredoxin in the cytosol. Hydrogen peroxide reductase (thioredoxin) (EC 1.11.1.16), encoded by (WP_077139916.1 and WP_077140213.1) or (WP_077139916.1 and WP_077140777.1).

Thiamine metabolism
- H2O + Thiamin => 4-Amino-5-hydroxymethyl-2-methylpyrimidine + 4-Methyl-5-(2-hydroxyethyl)-thiazole + H+ in the cytosol. Thiaminase (EC 3.5.99.2), encoded by WP_077139564.1.

Aminosugar metabolism
- H2O + UDP-N-acetyl-D-glucosamine => N-Acetyl-D-mannosamine + H+ + UDP in the cytosol. UDP-N-acetyl-D-glucosamine 2-epimerase (Hydrolysis) (EC 5.1.3.7), encoded by WP_077139780.1.